Cell cycle organisation > mitosis and meiosis > metaphase to anaphase transition > Anaphase-Promoting Complex/Cyclosome (APC/C)-dependent ubiquitination > APC/C E3 ubiquitin protein ligase complex > arc lamp subcomplex > component APC8
Cucumis sativus L., MapMan bin assignment (PLAZA 5.0)

Identifier: 13.3.3.1.1.2.4
Parent bin: Cell cycle organisation > mitosis and meiosis > metaphase to anaphase transition > Anaphase-Promoting Complex/Cyclosome (APC/C)-dependent ubiquitination > APC/C E3 ubiquitin protein ligase complex > arc lamp subcomplex

Genes assigned to this bin (1):
- CsaV3_1G008170
